Serine biosynthesis in Candidatus Desulfobacillus denitrificans

Genome GCA_017347485.1 (Betaproteobacteria); 4 of 4 orthologous groups present.

- SerA, Phosphoglycerate dehydrogenase (COG0111; EC 1.1.1.95): DSYM_20090 (BBO21310.1, 392 aa)
- SerC, Phosphoserine aminotransferase (COG1932; EC 2.6.1.52): DSYM_20100 (BBO21311.1, 360 aa)
- SerB, Phosphoserine phosphatase (COG0560; EC 3.1.3.3): DSYM_09260 (BBO20227.1, 220 aa), DSYM_23160 (BBO21617.1, 202 aa)
- GlyA, Glycine/serine hydroxymethyltransferase (COG0112; EC 2.1.2.1): DSYM_04570 (BBO19758.1, 416 aa)
